One subsystem of AGORA2 Prevotella veroralis F0319, a genome-scale metabolic model of Prevotella veroralis F0319, version 2.01: 6 reactions and 1 gene.
Reactions are grouped by the subsystem they have in other AGORA2 strains.

reaction | equation | compartment | EC | gene rule | PMID
Cobinamide adenyltransferase | ATP + Cobinamide + H+ <-> Adenosyl cobinamide + triphosphate(5-) | cytoplasm | 2.5.1.17 | - | -
Adenosyl cobinamide kinase | Adenosyl cobinamide + ATP -> Adenosyl cobinamide phosphate + ADP + H+ | cytoplasm | 2.7.1.156 | - | -
Adenosyl cobinamide phosphate guanyltransferase | Adenosyl cobinamide phosphate + GTP + H+ -> Adenosine-GDP-cobinamide + Diphosphate | cytoplasm | 2.7.1.156 | - | -
Adenosylcobalamin 5-phosphate synthase | Adenosine-GDP-cobinamide + N1-(alpha-D-ribosyl)-5,6-dimethylbenzimidazole -> Adenosylcobalamin + GMP + H+ | cytoplasm | 3.1.3.73 | - | -
cob(I)yrinic acid a,c-diamide adenosyltransferase | ATP + Cob(I)yrinate a,c diamide + H+ -> Adenosyl cobyrinate diamide + triphosphate(5-) | cytoplasm | 2.5.1.17 | 649761.3.1875_31.peg | -
alpha-ribazole 5-phosphate phosphatase | N1-(5-Phospho-alpha-D-ribosyl)-5,6-dimethylbenzimidazole + H2O -> phosphate + N1-(alpha-D-ribosyl)-5,6-dimethylbenzimidazole | cytoplasm | 3.1.3.- | - | -

Subsystem: Vitamin B12 metabolism